Clostridium saccharobutylicum DSM 13864

Carbohydrate-active enzymes of this genome, by CAZy family (locus or protein name [GenBank protein]).
Taxonomy ID: 1345695
Lineage: cellular organisms; Bacteria; Bacillati; Bacillota; Clostridia; Eubacteriales; Clostridiaceae; Clostridium; Clostridium saccharobutylicum
Glycoside Hydrolases (GH) in 57 proteins; GlycosylTransferases (GT) in 47 proteins; Polysaccharide Lyases (PL) in 5 proteins; Carbohydrate Esterases (CE) in 10 proteins; Carbohydrate-Binding Modules (CBM) in 13 proteins

GH1
  CLSA_c41400 (Bglc2) [AGX45100.1]
  CLSA_c09820 (Bgla1) [AGX41993.1]
  CLSA_c15060 (AbgA) [AGX42506.1]
  CLSA_c09920 (Bglc1) [AGX42003.1]
  CLSA_c36110 (BglH) [AGX44572.1]
  CLSA_c41080 (LacG) [AGX45068.1]
GH2
  CLSA_c32310 (CbgA) [AGX44197.1]
GH3
  CLSA_c18780 (BglB) [AGX42863.1]
  CLSA_c36750 [AGX44636.1]
GH4
  CLSA_c41580 (MalH) [AGX45118.1]
GH5
  CLSA_c27120 [AGX43683.1]
GH5+CBM2
  CLSA_c09900 (EglA) [AGX42001.1]
GH8
  CLSA_c14770 [AGX42477.1]
GH10+CBM13
  CLSA_c06720 (XynA) [AGX41685.1]
GH11
  CLSA_c19890 (XynB) [AGX42973.1]
GH12
  CLSA_c24690 [AGX43443.1]
GH13
  CLSA_c28100 (AmyS) [AGX43779.1]
  CLSA_c38560 [AGX44816.1]
GH13+CBM25+CBM25
  CLSA_c41560 [AGX45116.1]
GH16
  CLSA_c17380 (GluB) [AGX42732.1]
  CLSA_c14990 (Bgla2) [AGX42499.1]
  CLSA_c24280 (Bgla3) [AGX43402.1]
GH18
  CLSA_c37450 (ChiA) [AGX44706.1]
GH23
  CLSA_c03790 (YjbJ) [AGX41429.1]
  CLSA_c11770 [AGX42182.1]
GH24
  CLSA_c22880 [AGX43263.1]
  CLSA_c23010 [AGX43276.1]
  CLSA_c23870 (ToxB) [AGX43361.1]
  CLSA_c29690 [AGX43936.1]
  CLSA_c37320 [AGX44693.1]
GH25
  CLSA_c40490 [AGX45009.1]
  CLSA_c25740 (Lyc3) [AGX43545.1]
  CLSA_c04260 [AGX41457.1]
  CLSA_c22060 (Lyc1) [AGX43183.1]
  CLSA_c24140 (Lyc2) [AGX43388.1]
GH28
  CLSA_c18950 (PehX) [AGX42880.1]
GH30
  CLSA_c09410 (Xync1) [AGX41952.1]
GH32
  CLSA_c44280 [AGX45365.1]
GH32+CBM66+CBM66
  CLSA_c20680 [AGX43051.1]
GH36
  CLSA_c08670 (AgaR) [AGX41880.1]
GH43+CBM6
  CLSA_c06900 (Xynd2) [AGX41703.1]
GH43+CBM6+CBM13
  CLSA_c06730 (Xynd1) [AGX41686.1]
GH51
  CLSA_c32560 [AGX44222.1]
GH53
  CLSA_c41050 [AGX45065.1]
GH73
  CLSA_c32130 [AGX44179.1]
GH77
  CLSA_c11250 (MalQ) [AGX42131.1]
GH113
  CLSA_c29760 [AGX43943.1]
  CLSA_c33520 [AGX44315.1]
GH190
  CLSA_c30490 [AGX44015.1]
  CLSA_c00520 [AGX41125.1]
GHnc
  CLSA_c41520 (Pspc4) [AGX45112.1]
  CLSA_c41530 [AGX45113.1]
GT1
  CLSA_c03090 [AGX41361.1]
  CLSA_c37720 [AGX44733.1]
GT2
  CLSA_c21040 (YdaM) [AGX43085.1]
  CLSA_c41640 [AGX45124.1]
  CLSA_c00940 (Ykot1) [AGX41167.1]
  CLSA_c00950 (Ykot2) [AGX41168.1]
  CLSA_c28550 [AGX43823.1]
  CLSA_c36320 [AGX44593.1]
  CLSA_c38190 (YkcC) [AGX44779.1]
  CLSA_c39490 [AGX44909.1]
  CLSA_c39970 [AGX44957.1]
  CLSA_c41320 (Epsj2) [AGX45092.1]
  CLSA_c41990 (Ykot3) [AGX45159.1]
  CLSA_c42060 (Epsj4) [AGX45166.1]
  CLSA_c42330 (RfbF) [AGX45193.1]
  CLSA_c41300 (Epsj1) [AGX45090.1]
  CLSA_c42010 [AGX45161.1]
GT4
  CLSA_c04820 [AGX41505.1]
  CLSA_c04780 [AGX41501.1]
  CLSA_c12340 [AGX42237.1]
  CLSA_c28590 (YtcC) [AGX43827.1]
  CLSA_c28600 [AGX43828.1]
  CLSA_c41220 [AGX45082.1]
  CLSA_c41260 (WblI) [AGX45086.1]
  CLSA_c41700 [AGX45130.1]
  CLSA_c42080 (EpsD) [AGX45168.1]
  CLSA_c42320 [AGX45192.1]
  CLSA_c42340 [AGX45194.1]
  CLSA_c28540 [AGX43822.1]
  CLSA_c28570 [AGX43825.1]
GT5
  CLSA_c43810 (GlgA) [AGX45324.1]
GT26
  CLSA_c12310 (TagA) [AGX42234.1]
  CLSA_c42350 (TarA) [AGX45195.1]
GT28
  CLSA_c04970 (UgtP) [AGX41520.1]
  CLSA_c39920 (MurG) [AGX44952.1]
GT35
  CLSA_c43800 (Glgp2) [AGX45323.1]
  CLSA_c11260 (Glgp1) [AGX42132.1]
GT51
  CLSA_c11370 (Pbpa1) [AGX42143.1]
  CLSA_c28980 (PbpD) [AGX43865.1]
GT84+GH189+GH94
  CLSA_c42550 (NdvB) [AGX45215.1]
GT119
  CLSA_c27290 (Spove2) [AGX43700.1]
  CLSA_c44200 (MrdB) [AGX45358.1]
  CLSA_c06200 (Spove1) [AGX41633.1]
  CLSA_c43010 (RodA) [AGX45261.1]
GT121
  CLSA_c12350 [AGX42238.1]
GTnc
  CLSA_c12330 [AGX42236.1]
  CLSA_c39470 (PseG) [AGX44907.1]
PL1
  CLSA_c38320 [AGX44792.1]
  CLSA_c35910 (PeL) [AGX44552.1]
PL4
  CLSA_c15040 [AGX42504.1]
PL9
  CLSA_c19770 [AGX42961.1]
  CLSA_c20940 (fragment) [AGX43075.1]
CE4
  CLSA_c12380 [AGX42241.1]
  CLSA_c27580 [AGX43728.1]
  CLSA_c40140 (Yhen2) [AGX44974.1]
  CLSA_c04650 [AGX41488.1]
  CLSA_c06910 [AGX41704.1]
  CLSA_c12080 [AGX42211.1]
  CLSA_c36870 [AGX44648.1]
  CLSA_c38160 (Yhen1) [AGX44777.1]
  CLSA_c39040 [AGX44864.1]
CE9
  CLSA_c09610 (NagA) [AGX41972.1]
CBM13
  CLSA_c18490 [AGX42842.1]
CBM32
  CLSA_c34010 [AGX44364.1]
CBM34+GH13
  CLSA_c43790 [AGX45322.1]
CBM48+GH13
  CLSA_c38550 (PulA) [AGX44815.1]
  CLSA_c43820 [AGX45325.1]
CBM50
  CLSA_c04870 [AGX41510.1]